A KEGG organism pathway
Organism: Sander lucioperca (pikeperch) (Eukaryotes > Animals > Fishes > other Teleostei)
Projected from a reference pathway through KEGG orthologs, so not all of it need apply to this organism.

## Interactions and regulation (reference wiring, genes placed by orthology)
- casp3a group (casp3a, 116036562 [CASP3], 116036563 [CASP3], 116036564 [CASP3]) activates xkr9 group (xkr9, xkr7a, xkr4, xkr6a, xkr7b, xkr6b).
- casp3a group inhibits atp8a2 group (atp8a2, atp8a1, atp11b, atp11a, atp11c, 116045939 [ATP11]).
- xkr9 group binds bsg.
- xkr9 group changes state to Phosphatidylserine.
- Phosphatidylserine binds mfge8b/116043539 [MFGE8], gas6, pros1, adgrb1a/116047297 [ADGRB1] and stab1/stab2.
- mfge8b/116043539 [MFGE8] binds itgav.
- itgav binds itgb3a/itgb5/116061369 [ITGB3].
- itgb3a/itgb5/116061369 [ITGB3] binds ptk2aa/116049241 [PTK2].
- ptk2aa/116049241 [PTK2] phosphorylates bcar1.
- bcar1 binds crk/crkl/116056025 [CRK].
- crk/crkl/116056025 [CRK] activates dock1 by binding.
- dock1 activates 116044236 [RAC1]/116059713 [RAC1].
- 116044236 [RAC1]/116059713 [RAC1] activates abca7 group (abca7, 116039899 [ABCA1], 116042878 [ABCA1], 116051164 [ABCA1], 116060261 [ABCA1]).
- gas6 binds mertka, 116040014 [AXL] and tyro3.
- mertka indirectly activates mapk1/mapk3.
- mapk1/mapk3 indirectly induces expression of ptgs2b and atp2a2b group (atp2a2b, atp2a3, atp2a1l, atp2a1, 116051657 [ATP2A], si:dkey-28b4.8).
- ptgs2b indirectly activates Prostaglandin E2.
- Prostaglandin E2 activates ptger2a group (ptger2a, ptger4c, ptger4a, ptger4b, 116055487 [PTGER4]).
- ptger2a group indirectly activates creb1b/116044626 [CREB1].
- creb1b/116044626 [CREB1] induces expression of tgfb1a.
- atp2a2b group indirectly inhibits camk2d2 group (camk2d2, camk2b2, camk2d1, camk2b1, camk2a, 116061519 [CAMK2], 116061713 [CAMK2]).
- camk2d2 group phosphorylates mapk12a group (mapk12a, mapk14a, mapk13, mapk11, mapk14b, zgc:171775, 116054783 [P38]).
- mapk12a group phosphorylates mapkapk2a/116062189 [MAPKAPK2].
- mapkapk2a/116062189 [MAPKAPK2] changes state to alox5a (phosphorylation).
- 116040014 [AXL] binds elmo1.
- elmo1 binds dock1.
- tyro3 binds elmo1.
- pros1 binds mertka and tyro3.
- adgrb1a/116047297 [ADGRB1] binds elmo1.
- stab1/stab2 binds gulp1a/116040763 [GULP1].
- gulp1a/116040763 [GULP1] activates 116044236 [RAC1]/116059713 [RAC1].
- atp8a2 group binds cdc50aa group (cdc50aa, cdc50c, tmem30b, 116045411 [TMEM30]).
- atp8a2 group changes state to Phosphatidylserine.
- ATP binds p2ry2.1/p2ry12/116048261 [P2RY6].
- UTP binds p2ry2.1/p2ry12/116048261 [P2RY6].
- Sphingosine 1-phosphate binds s1pr1.
- s1pr1 activates nfatc2a group (nfatc2a, nfatc1, nfatc3a, nfatc4, 116051528 [NFATC2], 116035329 [NFATC1], 116036317 [NFATC3]).
- nfatc2a group induces expression of hif1aa/hif1al/arnt.
- hif1aa/hif1al/arnt induces expression of epoa.
- epoa binds epor.
- epor activates jak2a/jak2b.
- jak2a/jak2b phosphorylates mapk1/mapk3.
- mapk1/mapk3 activates cebpb.
- cebpb induces expression of pparg.
- pparg binds rxraa/rxrbb.
- pparg induces expression of mertka, gas6, mfge8b/116043539 [MFGE8] and cd36.
- thbs1b/116035434 [THBS1] binds cd36.
- cd36 indirectly activates map2k1/map2k2b/map2k2a.
- map2k1/map2k2b/map2k2a phosphorylates mapk1/mapk3.
- ano6 group (ano6, ano3, ano5a, ano5b, ano11, ano7, 116054745 [ANO4]) changes state to Phosphatidylserine.
- calr/calr3a/116045899 [CALR] binds lrp1ab/116065906 [LRP1] and c1qa/c1qb/c1qc.
- c1qa/c1qb/c1qc binds lrp1ab/116065906 [LRP1] and scarf1.
- lrp1ab/116065906 [LRP1] binds gulp1a/116040763 [GULP1].
- scarf1 binds gulp1a/116040763 [GULP1].
- pecam1b/pecam1a binds pecam1b/pecam1a.
- pecam1b/pecam1a activates ptpn6.
- adam17a group (adam17a, adam10a, adam9a, adam9b, 116061359 [ADAM17], 116038274 [ADAM10], si:ch1073-396h14.1) inhibits mertka.
- megf10/megf11/116067271 [MEGF10_11] binds c1qa/c1qb/c1qc and gulp1a/116040763 [GULP1].
- 116060623 [SIRPA_B1_G] activates ptpn6, ptpn11b/ptpn11a, 116060357 [SIGLEC10] and pecam1b/pecam1a.
- 116060357 [SIGLEC10] activates ptpn6 and ptpn11b/ptpn11a.
- rab5ab group (rab5ab, rab5aa, rab5b, rab5c, 116061315 [RAB5C]) binds tgfbrap1 group (tgfbrap1, vps8, vps11, vps16, vps18, vps33a, si:ch211-266g18.9).
- S-Adenosyl-L-methionine activates 116057472 [DNMT3]/116066336 [DNMT3].
- 116057472 [DNMT3]/116066336 [DNMT3] indirectly inhibits dusp8a group (dusp8a, dusp5, dusp4, dusp7, dusp2, dusp16, si:ch211-195b15.8, 116062146 [DUSP2S]).
- dusp8a group inhibits mapk1/mapk3.
- NAD+ activates sirt1.
- sirt1 activates pbx1a/pbx1b.
- pbx1a/pbx1b induces expression of il10.
- slc66a1/116043812 [PQLC2] changes state to L-Arginine.
- vps11 group (vps11, vps16, vps18, vps33a, vps39, vps41) binds rab7a/si:dkey-13a21.4/116041682 [RAB7A].
- lipf activates nr1h3 and ppardb/pparg.
- nr1h3 induces expression of abca7 group and tgfb1a.
- pla2g15 activates ppardb/pparg.

## Genes
- alox5a (116054107): arachidonate 5-lipoxygenase [K00461; EC 1.13.11.34]
- lipf (116059264): lysosomal acid lipase/cholesteryl ester hydrolase [K01052; EC 3.1.1.13]
- 116047679: caspase 1 [K01370; EC 3.4.22.36]
- arg2 (116057627): arginase-2, mitochondrial [K01476; EC 3.5.3.1]
- 116063130: arginase-1-like [K01476; EC 3.5.3.1]
- 118494284: arginase-1-like [K01476; EC 3.5.3.1]
- 116053683: ornithine decarboxylase-like [K01581; EC 4.1.1.17]
- casp3a (116034351): caspase-3a [K02187; EC 3.4.22.56]
- 116036562: caspase 3 [K02187; EC 3.4.22.56]
- 116036563: caspase 3 [K02187; EC 3.4.22.56]
- 116036564: caspase 3 [K02187; EC 3.4.22.56]
- 116053209: pannexin-1 [K03443]
- 116057242: pannexin-1-like [K03443]
- pros1 (116034001): protein S [K03908]
- c1qa (116053794): complement C1q subcomponent subunit A [K03986]
- c1qb (116053789): complement C1q subcomponent subunit B [K03987]
- c1qc (116053793): complement C1q subcomponent subunit C [K03988]
- ptger2a (116044593): prostaglandin E receptor 2a (subtype EP2) [K04259]
- ptger4c (116037451): prostaglandin E receptor 4 (subtype EP4) c [K04261]
- ptger4a (116054045): prostaglandin E receptor 4 (subtype EP4) a [K04261]
- 116055487: prostaglandin E2 receptor EP4 subtype-like [K04261]
- ptger4b (116062977): prostaglandin E receptor 4 (subtype EP4) b [K04261]
- p2ry2.1 (116048271): P2Y purinoceptor 2 isoform X1 [K04269]
- 116048261: P2Y purinoceptor 3 [K04272]
- s1pr1 (116059031): sphingosine 1-phosphate receptor 1 isoform X1 [K04288]
- p2ry12 (116050827): P2Y purinoceptor 12 isoform X1 [K04298]
- map2k1 (116038429): dual specificity mitogen-activated protein kinase kinase 1 [K04368; EC 2.7.12.2]
- map2k2b (116037337): dual specificity mitogen-activated protein kinase kinase 2b [K04369; EC 2.7.12.2]
- map2k2a (116063461): dual specificity mitogen-activated protein kinase kinase 2a [K04369; EC 2.7.12.2]
- mapk1 (116054032): mitogen-activated protein kinase 1 [K04371; EC 2.7.11.24]
- mapk3 (116065226): mitogen-activated protein kinase 3 [K04371; EC 2.7.11.24]
- 116044236: ras-related C3 botulinum toxin substrate 1 [K04392]
- 116059713: ras-related C3 botulinum toxin substrate 1-like [K04392]
- 116041859: caspase 7 [K04397; EC 3.4.22.60]
- 116041861: caspase 7 [K04397; EC 3.4.22.60]
- casp7 (116061247): caspase-7 isoform X1 [K04397; EC 3.4.22.60]
- crk (116038939): C-crk adapter molecule crk [K04438]
- crkl (116048914): C-crk adapter molecule crk [K04438]
- 116056025: C-crk adapter molecule crk [K04438]
- mapk12a (116038647): mitogen-activated protein kinase 12 [K04441; EC 2.7.11.24]
- mapk14a (116040750): mitogen-activated protein kinase 14A isoform X1 [K04441; EC 2.7.11.24]
- zgc:171775 (116040793): STKc_p38 domain-containing protein isoform X1 [K04441; EC 2.7.11.24]
- mapk13 (116040932): mitogen-activated protein kinase 13 [K04441; EC 2.7.11.24]
- mapk11 (116054782): mitogen-activated protein kinase 11 isoform X1 [K04441; EC 2.7.11.24]
- 116054783: mitogen-activated protein kinase 12-like isoform X1 [K04441; EC 2.7.11.24]
- mapk14b (116067450): mitogen-activated protein kinase 14B isoform X1 [K04441; EC 2.7.11.24]
- 116062189: MAP kinase-activated protein kinase 2-like isoform X1 [K04443; EC 2.7.11.1]
- mapkapk2a (116066885): MAP kinase-activated protein kinase 2 [K04443; EC 2.7.11.1]
- 116035329: nuclear factor of activated T-cells, cytoplasmic 1-like isoform X1 [K04446]
- nfatc1 (116047157): nuclear factor of activated T-cells, cytoplasmic 1 isoform X1 [K04446]
- jak2a (116034923): tyrosine-protein kinase JAK2a isoform X1 [K04447; EC 2.7.10.2]
- jak2b (116054059): tyrosine-protein kinase JAK2 [K04447; EC 2.7.10.2]
- dusp8a (116038380): dual specificity protein phosphatase [K04459; EC 3.1.3.16, 3.1.3.48]
- dusp5 (116042898): dual specificity protein phosphatase [K04459; EC 3.1.3.16, 3.1.3.48]
- si:ch211-195b15.8 (116045045): dual specificity protein phosphatase [K04459; EC 3.1.3.16, 3.1.3.48]
- dusp4 (116048897): dual specificity protein phosphatase [K04459; EC 3.1.3.16, 3.1.3.48]
- dusp7 (116051344): dual specificity protein phosphatase [K04459; EC 3.1.3.16, 3.1.3.48]
- dusp2 (116053982): dual specificity protein phosphatase [K04459; EC 3.1.3.16, 3.1.3.48]
- dusp16 (116060800): dual specificity protein phosphatase [K04459; EC 3.1.3.16, 3.1.3.48]
- 116062146: dual specificity protein phosphatase [K04459; EC 3.1.3.16, 3.1.3.48]
- ppardb (116039571): peroxisome proliferator-activated receptor delta b [K04504]
- camk2d2 (116040540): calcium/calmodulin-dependent protein kinase type II delta 2 chain isoform X1 [K04515; EC 2.7.11.17]
- camk2b2 (116041821): calcium/calmodulin-dependent protein kinase type II subunit beta isoform X1 [K04515; EC 2.7.11.17]
- camk2d1 (116049824): calcium/calmodulin-dependent protein kinase type II delta 1 chain isoform X1 [K04515; EC 2.7.11.17]
- camk2b1 (116054185): calcium/calmodulin-dependent protein kinase (CaM kinase) II beta 1 isoform X1 [K04515; EC 2.7.11.17]
- 116061519: calcium/calmodulin-dependent protein kinase type II subunit gamma isoform X1 [K04515; EC 2.7.11.17]
- 116061713: calcium/calmodulin-dependent protein kinase type II subunit gamma-like isoform X1 [K04515; EC 2.7.11.17]
- camk2a (116063584): calcium/calmodulin-dependent protein kinase type II subunit alpha [K04515; EC 2.7.11.17]
- lrp1ab (116038737): low-density lipoprotein receptor-related protein 1 (alpha-2-macroglobulin receptor) [K04550]
- 116065906: low-density lipoprotein receptor-related protein 1 (alpha-2-macroglobulin receptor) [K04550]
- 116047297: adhesion G protein-coupled receptor B1-like isoform X1 [K04596]
- adgrb1a (116066523): adhesion G protein-coupled receptor B1 isoform X1 [K04596]
- sphk2 (116049607): sphingosine kinase 2 [K04718; EC 2.7.1.91]
- epor (116046773): erythropoietin receptor [K05079]
- 116040014: tyrosine-protein kinase receptor UFO isoform X1 [K05115; EC 2.7.10.1]
- tyro3 (116053572): tyrosine-protein kinase receptor TYRO3 isoform X1 [K05116; EC 2.7.10.1]
- mertka (116051964): tyrosine-protein kinase Mer [K05117; EC 2.7.10.1]
- epoa (116042304): erythropoietin isoform X1 [K05437]
- il10 (116066893): interleukin 10 [K05443]
- gas6 (116034002): growth arrest-specific 6 [K05464]
- 116039899: phospholipid-transporting ATPase ABCA1-like isoform X1 [K05641]
- 116042878: phospholipid-transporting ATPase ABCA1-like isoform X1 [K05641]
- 116051164: phospholipid-transporting ATPase ABCA1-like [K05641]
- abca7 (116055197): phospholipid-transporting ATPase ABCA1 isoform X2 [K05641]
- 116060261: phospholipid-transporting ATPase ABCA1-like isoform X1 [K05641]
- ptpn6 (116049713): tyrosine-protein phosphatase non-receptor type 6 isoform X1 [K05697; EC 3.1.3.48]
- ptk2aa (116047383): protein tyrosine kinase 2aa isoform X1 [K05725; EC 2.7.10.2]
- 116049241: focal adhesion kinase 1-like isoform X2 [K05725; EC 2.7.10.2]
- bcar1 (116040233): breast cancer anti-estrogen resistance 1 [K05726]
- atp2a2b (116035082): P-type Ca2+ transporter type 2A [K05853; EC 7.2.2.10]
- 116051657: P-type Ca2+ transporter type 2A [K05853; EC 7.2.2.10]
- atp2a3 (116058125): P-type Ca2+ transporter type 2A [K05853; EC 7.2.2.10]
- si:dkey-28b4.8 (116060473): P-type Ca2+ transporter type 2A [K05853; EC 7.2.2.10]
- atp2a1l (116061048): P-type Ca2+ transporter type 2A [K05853; EC 7.2.2.10]
- atp2a1 (116065400): P-type Ca2+ transporter type 2A [K05853; EC 7.2.2.10]
- creb1b (116036197): cyclic AMP-responsive element-binding protein 1b [K05870]
- 116044626: cyclic AMP-responsive element-binding protein 1-like isoform X1 [K05870]
- adam17a (116035705): disintegrin and metalloproteinase domain-containing protein 17 [K06059; EC 3.4.24.86]
- 116061359: disintegrin and metalloproteinase domain-containing protein 17 [K06059; EC 3.4.24.86]
- pla2g15 (116057792): group XV phospholipase A2 [K06129; EC 3.1.1.5]
- cd36 (116060205): platelet glycoprotein 4 [K06259]
- pecam1b (116039646): platelet/endothelial cell adhesion molecule [K06471]
- pecam1a (116065428): platelet/endothelial cell adhesion molecule [K06471]
- itgav (116046614): integrin alpha-V [K06487]
- 116061369: integrin beta-3 [K06493]
- itgb3a (116063920): integrin beta-3a [K06493]
- bsg (116063225): basigin isoform X1 [K06535]
- 116060623: signal-regulatory protein alpha/beta1/gamma [K06551]
- itgb5 (116053239): integrin beta 5 [K06588]
- 116038274: disintegrin and metalloproteinase domain-containing protein 10 [K06704; EC 3.4.24.81]
- si:ch1073-396h14.1 (116055227): disintegrin and metalloproteinase domain-containing protein 10 [K06704; EC 3.4.24.81]
- adam10a (116060685): disintegrin and metalloproteinase domain-containing protein 10 [K06704; EC 3.4.24.81]
- 116060357: sialic acid binding Ig-like lectin 10 [K06749]
- adam9a (116056890): disintegrin and metalloproteinase domain-containing protein 9 [K06834; EC 3.4.24.-]
- adam9b (116061422): disintegrin and metalloproteinase domain-containing protein 9 [K06834; EC 3.4.24.-]
- ptpn11b (116040746): tyrosine-protein phosphatase non-receptor type 11 [K07293; EC 3.1.3.48]
- ptpn11a (116051029): tyrosine-protein phosphatase non-receptor type 11 [K07293; EC 3.1.3.48]
- slc2a1b (116051491): solute carrier family 2, facilitated glucose transporter member 1 [K07299]
- slc2a1c (116057301): solute carrier family 2, facilitated glucose transporter member 1 [K07299]
- 116058858: solute carrier family 2, facilitated glucose transporter member 1-like [K07299]
- rab14l (116035158): RAB14, member RAS oncogene family, like [K07881]
- 116056732: ras-related protein Rab-14-like [K07881]
- rab5ab (116036000): ras-related protein Rab-5A [K07887]
- rab5aa (116066840): ras-related protein Rab-5A [K07887]
- rab5b (116047637): ras-related protein Rab-5B [K07888]
- rab5c (116059728): ras-related protein Rab-5C [K07889]
- 116061315: ras-related protein Rab-5C-like [K07889]
- rab7a (116035362): ras-related protein Rab-7a [K07897; EC 3.6.5.2]
- si:dkey-13a21.4 (116035995): ras-related protein rab7 [K07897; EC 3.6.5.2]
- 116041682: ras-related protein rab7-like [K07897; EC 3.6.5.2]
- 116043220: Ras-related protein Rab-17 [K07909]
- 116045899: calreticulin [K08057]
- calr (116055265): calreticulin [K08057]
- calr3a (116058757): calreticulin [K08057]
- slc16a1a (116051443): monocarboxylate transporter 1a [K08179]
- 116059349: monocarboxylate transporter 1-like [K08179]
- hif1aa (116035655): hypoxia inducible factor 1 subunit alpha a [K08268]
- hif1al (116053201): hypoxia inducible factor 1 subunit alpha, like isoform X1 [K08268]
- si:dkey-165a24.9 (116042341): probable G-protein coupled receptor 132 [K08426]
- gpr132b (116061180): probable G-protein coupled receptor 132b [K08426]
- rxraa (116034781): retinoic acid receptor RXR-alpha-A isoform X1 [K08524]
- rxrbb (116049379): retinoic acid receptor RXR-beta-B isoform X1 [K08524]
- pparg (116051327): peroxisome proliferator-activated receptor gamma [K08530]
- nr1h3 (116043386): oxysterols receptor LXR-alpha [K08536]
- cpt1ab (116038408): carnitine O-palmitoyltransferase 1, liver isoform isoform X1 [K08765; EC 2.3.1.21]
- cpt1b (116045655): carnitine O-palmitoyltransferase 1, muscle isoform [K08765; EC 2.3.1.21]
- cpt1a2b (116052922): carnitine O-palmitoyltransferase 1, liver isoform [K08765; EC 2.3.1.21]
- 116061178: carnitine O-palmitoyltransferase 1, liver isoform-like isoform X1 [K08765; EC 2.3.1.21]
- arnt (116049590): aryl hydrocarbon receptor nuclear translocator isoform X4 [K09097]
- pbx1a (116046074): pre-B-cell leukemia homeobox 1a isoform X1 [K09355]
- pbx1b (116063339): pre-B-cell leukemia transcription factor 1b isoform X1 [K09355]
- cebpb (116043603): CCAAT\/enhancer-binding protein beta [K10048]
- ch25hl1.2 (116038559): cholesterol 25-hydroxylase [K10223; EC 1.14.99.38]
- ch25hl3 (116050499): cholesterol 25-hydroxylase [K10223; EC 1.14.99.38]
- ch25h (116058002): cholesterol 25-hydroxylase [K10223; EC 1.14.99.38]
- ch25hl2 (116062991): cholesterol 25-hydroxylase [K10223; EC 1.14.99.38]
- sirt1 (116039388): NAD-dependent protein deacetylase sirtuin-1 isoform X1 [K11411; EC 2.3.1.286]
- ptgs2b (116060361): prostaglandin-endoperoxide synthase 2 [K11987; EC 1.14.99.1]
- elmo1 (116067014): engulfment and cell motility protein 1 isoform X1 [K12366]
- si:ch211-195b13.1 (116047187): STKc_SGK domain-containing protein isoform X1 [K13302; EC 2.7.11.1]
- sgk2b (116049499): serine/threonine-protein kinase Sgk2b isoform X1 [K13302; EC 2.7.11.1]
- sgk1 (116066033): serine/threonine-protein kinase Sgk1 isoform X1 [K13302; EC 2.7.11.1]
- tgfb1a (116039943): transforming growth factor beta-1 [K13375]
- dock1 (116061081): dedicator of cytokinesis protein 1 [K13708]
- atp8a2 (116038017): phospholipid-transporting ATPase [K14802; EC 7.6.2.1]
- atp8a1 (116052268): phospholipid-transporting ATPase [K14802; EC 7.6.2.1]
- pla2g6 (116042770): 85/88 kDa calcium-independent phospholipase A2 isoform X2 [K16343; EC 3.1.1.4]
- 116035434: thrombospondin 1 [K16857]
- thbs1b (116066182): thrombospondin 1 [K16857]
- 116043539: EGF-like repeat and discoidin I-like domain-containing protein 3 isoform X1 [K17253]
- mfge8b (116046793): milk fat globule EGF and factor V/VIII domain containing b isoform X1 [K17253]
- nfatc2a (116043702): nuclear factor of activated T-cells, cytoplasmic 2 isoform X2 [K17332]
- 116051528: nuclear factor of activated T-cells, cytoplasmic 2 isoform X1 [K17332]
- 116036317: nuclear factor of activated T-cells, cytoplasmic 3-like isoform X1 [K17333]
- nfatc3a (116060673): nuclear factor of activated T-cells, cytoplasmic 3 isoform X3 [K17333]
- nfatc4 (116048826): nuclear factor of activated T-cells, cytoplasmic 4 [K17334]
- 116057472: DNA (cytosine-5)-methyltransferase 3A-like isoform X1 [K17398; EC 2.1.1.37]
- 116066336: DNA (cytosine-5)-methyltransferase 3A-like isoform X1 [K17398; EC 2.1.1.37]
- stab2 (116058459): stabilin-2 [K19013]
- stab1 (116047797): stabilin-1 [K19020]
- ano5a (116038491): anoctamin-5 [K19480]
- ano5b (116067668): anoctamin-5 [K19480]
- ano3 (116038490): anoctamin-3 [K19498]
- 116054745: anoctamin-4 [K19499]
- ano6 (116060019): anoctamin-6 [K19500]
- ano11 (116040652): anoctamin-7 [K19501]
- ano7 (116052948): anoctamin-7 [K19501]
- si:ch211-266g18.9 (116057687): vacuolar protein sorting-associated protein 3 [K20177]
- tgfbrap1 (116067701): vacuolar protein sorting-associated protein 3 [K20177]
- vps8 (116060290): vacuolar protein sorting-associated protein 8 [K20178]
- vps11 (116058221): vacuolar protein sorting-associated protein 11 homolog [K20179]
- vps16 (116055603): vacuolar protein sorting-associated protein 16 homolog isoform X1 [K20180]
- vps18 (116066167): vacuolar protein sorting-associated protein 18 homolog [K20181]
- vps33a (116054211): vacuolar protein sorting-associated protein 33A [K20182]
- vps39 (116057349): vam6/Vps39-like protein isoform X1 [K20183]
- vps41 (116045313): vacuolar protein sorting-associated protein 41 homolog [K20184]
- 116040763: PTB domain-containing engulfment adapter protein 1 [K23285]
- gulp1a (116047626): PTB domain-containing engulfment adapter protein 1 [K23285]
- slc66a1 (116040656): lysosomal amino acid transporter 1 homolog [K23678]
- 116043812: lysosomal amino acid transporter 1 homolog [K23678]
- megf10 (116038068): multiple epidermal growth factor-like domains protein 10/11 [K24068]
- megf11 (116038551): multiple epidermal growth factor-like domains protein 10/11 [K24068]
- 116067271: multiple epidermal growth factor-like domains protein 10/11 [K24068]
- scarf1 (116048305): scavenger receptor class F member 1 [K24318]
- xkr7a (116043586): XK-related protein 4/6/7 [K26811]
- xkr4 (116043924): XK-related protein 4/6/7 [K26811]
- xkr6a (116044443): XK-related protein 4/6/7 [K26811]
- xkr7b (116059188): XK-related protein 4/6/7 [K26811]
- xkr6b (116065965): XK-related protein 4/6/7 [K26811]
- xkr9 (116038023): XK-related protein 9 [K26814]
- atp11b (116038092): phospholipid-transporting ATPase [K26934; EC 7.6.2.1]
- atp11a (116044545): phospholipid-transporting ATPase [K26934; EC 7.6.2.1]
- 116045939: phospholipid-transporting ATPase [K26934; EC 7.6.2.1]
- atp11c (116052307): phospholipid-transporting ATPase [K26934; EC 7.6.2.1]
- cdc50aa (116042436): cell cycle control protein 50 [K26935]
- 116045411: cell cycle control protein 50 [K26935]
- cdc50c (116045805): cell cycle control protein 50 [K26935]
- tmem30b (116057634): cell cycle control protein 50 [K26935]

Name of this pathway: Efferocytosis - Sander lucioperca (pikeperch)
KEGG pathway sluc04148
Class: Cellular Processes > Transport and catabolism
